Organism: Drosophila melanogaster
EC: 1.2.1.3

## Reactions catalysed
2-trans,6-trans-Farnesal + NAD + Water => Farnesoic Acid + NADH + Hydrogen Ion

Enzyme or complex: Aldehyde dehydrogenase (Uncharacterized protein, isoform B, Dmel\CG31075, UniProt A0A0B4K6I6)